# Polyketide sugar unit biosynthesis - Aeromonas mytilicola subsp. aquatica
KEGG pathway amyq00523
Organism: Aeromonas mytilicola subsp. aquatica (Prokaryotes > Bacteria > other Gammaproteobacteria > Aeromonas)
Projected from a reference pathway through KEGG orthologs, so not all of it need apply to this organism.
Only part of this genome's gene assignments is listed here.
Class: Metabolism > Metabolism of terpenoids and polyketides

Reactions
* dTDP-4-dehydro-beta-L-rhamnose => dTDP-L-rhamnose. dTDP-L-rhamnose + NADP+ <=> dTDP-4-dehydro-beta-L-rhamnose + NADPH + H+ (R02777, EC 1.1.1.133). Catalysed by dTDP-4-dehydrorhamnose reductase: rfbD (ACFWHB_07200).
